superpathway of adenosine nucleotides de novo biosynthesis I

Organism: Cajanus Cajan
Source: PigeonpeaCyc enzyme list, placed on PMN pathways by enzyme name (computationally predicted pathway/genome database)

Identifier: PWY-7229
Pathway class: Purine Nucleotide De Novo Biosynthesis
Sub-pathways: adenosine ribonucleotides de novo biosynthesis
Linked pathways: L-aspartate -> L-aspartate biosynthesis; IMP -> Inosine-5'-phosphate Biosynthesis
Evidence in the reference record: computational

Summary (from the reference record of this pathway):
The first purine nucleotide that is synthesized de novo is IMP (IMP). IMP is converted to adenylo-succinate by the enzyme adenylosuccinate synthetase, and the latter is converted to the first adenosine nucleotide, AMP (AMP), by the action of adenylosuccinate lyase. AMP is phosphorylated to ADP and subsequently to ATP. While the first phosphorylation is catalyzed by the dedicated enzyme adenylate kinase, reactions that convert ADP to ATP are numerous and found in multiple pathways, including fueling pathways such as anaerobic respiration, TCA-aerobic respiration, fermentation, and glycolysis. However, a major source for this conversion is the ATP synthase complex, which is membrane bound and utilizes the proton gradient across membranes to phosphorylate ADP. This is the reaction depicted in this pathway. ADP can also be converted to the deoxy form dADP (dADP) by the enzyme nucleoside diphosphate reductase. Once formed, dADP can be phosphorylated into the DNA building block dATP by the broad substrate range enzyme nucleoside diphosphate kinase. In bacterial systems genetic studies indicate that the majority of de novo purine biosynthetic genes are unlinked but may act as a single unit of regulation controlled by the `purR' repressor protein [PMID 2404765].

Steps:
[adenosine ribonucleotides de novo biosynthesis]
1. L-aspartate + IMP + GTP => adenylosuccinate + phosphate + GDP + 2 H+ (EC 6.3.4.4; ADENYLOSUCCINATE-SYNTHASE-RXN)
   enzyme: adenylosuccinate synthetase, encoded by CAJAN_09500.1
2. adenylosuccinate => AMP + fumarate (EC 4.3.2.2; AMPSYN-RXN)
   enzyme: adenylosuccinate lyase, encoded by CAJAN_48267.1, CAJAN_27932.1
3. ATP + AMP <=> 2 ADP (EC 2.7.4.3; ADENYL-KIN-RXN)
   enzyme: adenylate kinase, encoded by CAJAN_21785.1, CAJAN_17426.1, CAJAN_33423.1, CAJAN_11210.1, CAJAN_09789.1, CAJAN_41428.1, CAJAN_31682.1, CAJAN_31696.1, CAJAN_03101.1, CAJAN_03102.1, CAJAN_34436.1
[adenosine deoxyribonucleotides de novo biosynthesis I]
4. ADP + a reduced thioredoxin => dADP + an oxidized thioredoxin + H2O (EC 1.17.4.1; ADPREDUCT-RXN)
5. ATP + dADP => ADP + dATP (EC 2.7.4.6; DADPKIN-RXN)
   no enzyme is linked to this step in the database

Genes (14): CAJAN_09500.1, CAJAN_48267.1, CAJAN_27932.1, CAJAN_21785.1, CAJAN_17426.1, CAJAN_33423.1, CAJAN_11210.1, CAJAN_09789.1, CAJAN_41428.1, CAJAN_31682.1, CAJAN_31696.1, CAJAN_03101.1, CAJAN_03102.1, CAJAN_34436.1
